# Protein homeostasis > ubiquitin-proteasome system > 26S proteasome > 19S regulatory particle > non-ATPase components > regulatory component RPN7

Organism: Amborella trichopoda
Source: MapMan bin assignment (PLAZA 5.0)

Genes assigned to this bin (2):
- ATR0681G172
- ATR0824G170

Identifier: 19.2.5.2.2.6
Parent bin: Protein homeostasis > ubiquitin-proteasome system > 26S proteasome > 19S regulatory particle > non-ATPase components
